Organism: Christensenella hongkongensis. Proteins placed by automatic annotation (unreviewed entries).

Sub-pathway: L-seryl-tRNA(Sec) from L-serine and tRNA(Sec)
Step 1 of 1: serine--tRNA ligase (EC 6.1.1.11). Genes: serS (CHK_1489, A0A0M2NKZ7)
  tRNA(Ser) + L-serine + ATP = L-seryl-tRNA(Ser) + AMP + diphosphate + H(+) [RHEA:12292]
  tRNA(Sec) + L-serine + ATP = L-seryl-tRNA(Sec) + AMP + diphosphate + H(+) [RHEA:42580]

Pathway: selenocysteinyl-tRNA(Sec) biosynthesis (aminoacyl-trna biosynthesis) in Christensenella hongkongensis.
